Shoot (tiller) formation and regulation of tiller angle

Organism: Fragaria vesca
Source: Plant Reactome R-FVE-9924451; GO: gravitropism (GO:0009630)

Inferred computationally, by protein orthology, from the curated rice pathway; names of forms and residue numbers follow that pathway's proteins.

Parent pathway: Shoot gravitropism: development, growth, and architecture of shoot in response to gravity

Steps (the source gives no order):

Step 1. Transcription of LIC
Outputs: mrna29870.1-v1.0-hybrid
Location: nucleoplasm
Follows, from another pathway: Phospho BZR/BES is dephosphorylated (in Brassinosteroid signaling)

Step 2. transcription of OsG1
Outputs: mrna27581.1-v1.0-hybrid
Location: nucleoplasm

Participating genes (2): mrna27581.1-v1.0-hybrid, mrna29870.1-v1.0-hybrid